# Protein biosynthesis > aminoacyl-tRNA synthetase activities > tryptophan-tRNA ligase

Organism: Magnolia biondii
Source: MapMan bin assignment (PLAZA 5.0)

Genes assigned to this bin (2):
- MBI04_g20303_MAGBIO
- MBI07_g42069_MAGBIO

Identifier: 17.2.20
Parent bin: Protein biosynthesis > aminoacyl-tRNA synthetase activities
